Organism: Corynebacterium lizhenjunii. Proteins placed by automatic annotation (unreviewed entries).

Sub-pathway: dimethylallyl diphosphate from (2E)-4-hydroxy-3-methylbutenyl diphosphate
Step 1 of 1: 4-hydroxy-3-methylbut-2-enyl diphosphate reductase (EC 1.17.7.4). Genes: ispH (G7Y31_04150, A0A7T0KFM9)
  dimethylallyl diphosphate + 2 oxidized [2Fe-2S]-[ferredoxin] + H2O = (2E)-4-hydroxy-3-methylbut-2-enyl diphosphate + 2 reduced [2Fe-2S]-[ferredoxin] + 2 H(+) [RHEA:24825]
  isopentenyl diphosphate + 2 oxidized [2Fe-2S]-[ferredoxin] + H2O = (2E)-4-hydroxy-3-methylbut-2-enyl diphosphate + 2 reduced [2Fe-2S]-[ferredoxin] + 2 H(+) [RHEA:24488]

Sub-pathway: dimethylallyl diphosphate from isopentenyl diphosphate
Step 1 of 1: isopentenyl-diphosphate Delta-isomerase (EC 5.3.3.2). Genes: idi (G7Y31_08705, A0A7T0KDZ3)
  isopentenyl diphosphate = dimethylallyl diphosphate [RHEA:23284]

Pathway: dimethylallyl diphosphate biosynthesis (isoprenoid biosynthesis) in Corynebacterium lizhenjunii.
